Organism: Syntrophobotulus glycolicus DSM 8271, genome GCF_000190635.1 (Clostridia); 9 of 11 orthologous groups of one pathway present.

- IlvB, Acetolactate synthase large subunit (COG0028; EC 2.2.1.6): SGLY_RS10505 (WP_013625270.1, 563 aa), SGLY_RS10750 (WP_013625314.1, 580 aa), SGLY_RS15500 (WP_013626132.1, 588 aa)
- IlvH, Acetolactate synthase small subunit (COG0440; EC 2.2.1.6): SGLY_RS10500 (WP_013625269.1, 165 aa), SGLY_RS10745 (WP_013625313.1, 159 aa)
- IlvC, Ketol-acid reductoisomerase (COG0059; EC 1.1.1.86): SGLY_RS10740 (WP_013625312.1, 332 aa)
- IlvD, Dihydroxyacid dehydratase (COG0129; EC 4.2.1.9): SGLY_RS10755 (WP_013625315.1, 565 aa)
- LeuA, Isopropylmalate synthase (COG0119; EC 2.3.3.13): SGLY_RS03730 (WP_041444586.1, 382 aa), SGLY_RS10735 (WP_013625311.1, 510 aa), SGLY_RS12430 (WP_013625625.1, 531 aa), SGLY_RS14215 (WP_013625922.1, 384 aa)
- LeuC, 3-isopropylmalate dehydratase large subunit (COG0065; EC 4.2.1.33): SGLY_RS10730 (WP_013625310.1, 424 aa)
- LeuD, 3-isopropylmalate dehydratase small subunit (COG0066; EC 4.2.1.33): SGLY_RS10725 (WP_013625309.1, 162 aa)
- IlvE, Branched-chain amino acid aminotransferase (COG0115; EC 2.6.1.42): SGLY_RS10760 (WP_013625316.1, 290 aa), SGLY_RS14375 (WP_013625955.1, 273 aa)
- AspB, Alanine aminotransferase (COG0436; EC 2.6.1.2): SGLY_RS02265 (WP_041444553.1, 396 aa), SGLY_RS02400 (WP_013623697.1, 394 aa), SGLY_RS08625 (WP_013624898.1, 387 aa), SGLY_RS10980 (WP_013625357.1, 399 aa), SGLY_RS12015 (WP_013625548.1, 408 aa)
Not found in this genome: IlvA (COG1171), TyrB (COG1448)

Pathway or system: Isoleucine, leucine, valine biosynthesis.
